Cellular respiration > oxidative phosphorylation > NADH dehydrogenase complex > non-core modules > beta subcomplex > component NDUFB2
Hordeum vulgare, MapMan bin assignment (PLAZA 5.0)

Identifier: 2.4.1.4.2.2
Parent bin: Cellular respiration > oxidative phosphorylation > NADH dehydrogenase complex > non-core modules > beta subcomplex

Genes assigned to this bin (1):
- Horvu_MOREX_7H01G723000
